A KEGG organism pathway
Organism: Candidatus Korarchaeum cryptofilum (Prokaryotes > Archaea > Thermoproteota > Korarchaeum)
Derived from the reference map by orthology, which does not show that the pathway is active here.
Only part of this genome's gene assignments is listed here.

## Reactions
  Benzoyl phosphate => Benzoate. Benzoyl phosphate + H2O <=> Benzoate + Orthophosphate (R01421, EC 3.6.1.7). Catalysed by acylphosphatase: Kcr_0367.
  Benzamide => Benzoate. Benzamide + H2O <=> Benzoate + Ammonia (R05590, EC 3.5.1.4). Catalysed by amidase: Kcr_1049.

This pathway is Aminobenzoate degradation - Candidatus Korarchaeum cryptofilum.
KEGG pathway kcr00627
Class: Metabolism > Xenobiotics biodegradation and metabolism
